Dimethylallyl diphosphate biosynthesis in Treponema peruense

Class: Isoprenoid biosynthesis. Proteins placed by automatic annotation (unreviewed entries).

Sub-pathway: dimethylallyl diphosphate from (2E)-4-hydroxy-3-methylbutenyl diphosphate
Step 1 of 1: 4-hydroxy-3-methylbut-2-enyl diphosphate reductase (EC 1.17.7.4). Genes: ispH (IWA51_02050, A0A7T3RE42)
  dimethylallyl diphosphate + 2 oxidized [2Fe-2S]-[ferredoxin] + H2O = (2E)-4-hydroxy-3-methylbut-2-enyl diphosphate + 2 reduced [2Fe-2S]-[ferredoxin] + 2 H(+) [RHEA:24825]
  isopentenyl diphosphate + 2 oxidized [2Fe-2S]-[ferredoxin] + H2O = (2E)-4-hydroxy-3-methylbut-2-enyl diphosphate + 2 reduced [2Fe-2S]-[ferredoxin] + 2 H(+) [RHEA:24488]
